Toluene degradation - Natrarchaeobaculum aegyptiacum
KEGG pathway naj00623
Organism: Natrarchaeobaculum aegyptiacum (Prokaryotes > Archaea > Methanobacteriota > Natrarchaeobaculum)
Projected from a reference pathway through KEGG orthologs, so not all of it need apply to this organism.
Class: Metabolism > Xenobiotics biodegradation and metabolism

Toluene degradation, toluene => benzoate (module M00538, partly present)
(1) Toluene => Benzyl alcohol. Benzyl alcohol + 2 Oxidized ferredoxin + H2O <=> Toluene + Oxygen + 2 Reduced ferredoxin + 2 H+ (R02550, EC 1.14.13.-). Catalysed by toluene monooxygenase system protein A: B1756_14085; toluene monooxygenase system protein B: B1756_14060; toluene monooxygenase system ferredoxin subunit: B1756_14065; toluene monooxygenase system protein D: B1756_14070; toluene monooxygenase system protein E: B1756_14075.
(2) Benzyl alcohol => Benzaldehyde. Benzyl alcohol + NAD+ <=> Benzaldehyde + NADH + H+ (R01763, EC 1.1.1.90). Catalysed by aryl-alcohol dehydrogenase: B1756_10005.
(3) Benzaldehyde => Benzoate. Reaction R01419. No gene is listed for this step.

Further reactions
- Toluene => 3-Cresol. Toluene + Oxygen + NADPH + H+ <=> 3-Cresol + NADP+ + H2O (R03562, EC 1.14.13.-). Catalysed by toluene monooxygenase system protein A: B1756_14085; toluene monooxygenase system protein B: B1756_14060; toluene monooxygenase system ferredoxin subunit: B1756_14065; toluene monooxygenase system protein D: B1756_14070; toluene monooxygenase system protein E: B1756_14075.
- Toluene => 4-Cresol. Toluene + NADH + H+ + Oxygen <=> 4-Cresol + NAD+ + H2O (R05666, EC 1.14.13.236). Catalysed by toluene monooxygenase system protein A: B1756_14085; toluene monooxygenase system protein B: B1756_14060; toluene monooxygenase system ferredoxin subunit: B1756_14065; toluene monooxygenase system protein D: B1756_14070; toluene monooxygenase system protein E: B1756_14075.
